Organism: Colwellia ponticola. Proteins placed by automatic annotation (unreviewed entries).

Sub-pathway: AMP from IMP
Step 1 of 2: adenylosuccinate synthase (EC 6.3.4.4). Genes: purA (FCS21_07230, A0A8H2JL95)
  IMP + L-aspartate + GTP = N(6)-(1,2-dicarboxyethyl)-AMP + GDP + phosphate + 2 H(+) [RHEA:15753]
Step 2 of 2: adenylosuccinate lyase (EC 4.3.2.2). Genes: purB (FCS21_15200, A0A8H2JJL9)
  (2S)-2-[5-amino-1-(5-phospho-beta-D-ribosyl)imidazole-4-carboxamido]succinate = 5-amino-1-(5-phospho-beta-D-ribosyl)imidazole-4-carboxamide + fumarate [RHEA:23920]
  N(6)-(1,2-dicarboxyethyl)-AMP = fumarate + AMP [RHEA:16853]

Pathway: AMP biosynthesis via de novo pathway (purine metabolism) in Colwellia ponticola.
